Pathway: Tyrosine metabolism - Sediminicoccus rosea
KEGG pathway srf00350
Organism: Sediminicoccus rosea (Prokaryotes > Bacteria > Alphaproteobacteria > Sediminicoccus)
Projected from a reference pathway through KEGG orthologs, so not all of it need apply to this organism.
Class: Metabolism > Amino acid metabolism

## Tyrosine degradation, tyrosine => homogentisate (module M00044, partly present)
1. L-Tyrosine <=> 3-(4-Hydroxyphenyl)pyruvate. L-Tyrosine + 2-Oxoglutarate <=> 3-(4-Hydroxyphenyl)pyruvate + L-Glutamate (R00734, EC 2.6.1.1, 2.6.1.9). Catalysed by aspartate aminotransferase: LHU95_13650, LHU95_18285; histidinol-phosphate aminotransferase: hisC (LHU95_22735).
2. 3-(4-Hydroxyphenyl)pyruvate => Homogentisate. 3-(4-Hydroxyphenyl)pyruvate + Oxygen <=> Homogentisate + CO2 (R02521, EC 1.13.11.27). Catalysed by 4-hydroxyphenylpyruvate dioxygenase: hppD (LHU95_21510).
3. Homogentisate => 4-Maleylacetoacetate. Homogentisate + Oxygen <=> 4-Maleylacetoacetate (R02519, EC 1.13.11.5). Catalysed by homogentisate 1,2-dioxygenase: hmgA (LHU95_21790).
4. 4-Maleylacetoacetate => 4-Fumarylacetoacetate. Reaction R03181. No gene is listed for this step.
5. 4-Fumarylacetoacetate => Acetoacetate + Fumarate. Acetoacetate + Fumarate <=> 4-Fumarylacetoacetate + H2O (R01364, EC 3.7.1.2). Catalysed by fumarylacetoacetase: fahA (LHU95_01645).

## Further reactions
Tyramine => 4-Hydroxyphenylacetaldehyde. Tyramine + H2O + Oxygen <=> 4-Hydroxyphenylacetaldehyde + Ammonia + Hydrogen peroxide (R02382, EC 1.4.3.4). Catalysed by monoamine oxidase: LHU95_00420.
2,5-Dihydroxybenzoate => Maleylpyruvate. 2,5-Dihydroxybenzoate + Oxygen <=> Maleylpyruvate (R02656, EC 1.13.11.4). Catalysed by gentisate 1,2-dioxygenase: gtdA (LHU95_05065).
3-Fumarylpyruvate => Pyruvate + Fumarate. 3-Fumarylpyruvate + H2O <=> Fumarate + Pyruvate (R01085, EC 3.7.1.20). Catalysed by fumarylpyruvate hydrolase: LHU95_05175.
4-Hydroxyphenylacetate => 3,4-Dihydroxyphenylacetate. 4-Hydroxyphenylacetate + Oxygen + NADH + H+ <=> 3,4-Dihydroxyphenylacetate + NAD+ + H2O (R02698, EC 1.14.14.9). Catalysed by 4-hydroxyphenylacetate 3-monooxygenase: LHU95_08245, LHU95_08695.
2,4-Dihydroxyhept-2-enedioate => Succinate semialdehyde. Succinate semialdehyde + Pyruvate <=> 2,4-Dihydroxyhept-2-enedioate (R01647, EC 4.1.2.52). Catalysed by 4-hydroxy-2-oxoheptanedioate aldolase: LHU95_00030, LHU95_12370.
Succinate semialdehyde => Succinate. Succinate semialdehyde + NAD+ + H2O <=> Succinate + NADH + H+ (R00713, EC 1.2.1.16). Catalysed by succinate-semialdehyde dehydrogenase / glutarate-semialdehyde dehydrogenase: LHU95_06890.
Succinate semialdehyde => Succinate. Succinate semialdehyde + NADP+ + H2O <=> Succinate + NADPH + H+ (R00714, EC 1.2.1.16, 1.2.1.79). Catalysed by succinate-semialdehyde dehydrogenase / glutarate-semialdehyde dehydrogenase: LHU95_06890.
Dopamine => 3,4-Dihydroxyphenylacetaldehyde. Dopamine + H2O + Oxygen <=> 3,4-Dihydroxyphenylacetaldehyde + Ammonia + Hydrogen peroxide (R04300, EC 1.4.3.4). Catalysed by monoamine oxidase: LHU95_00420.
3-Methoxytyramine => 3-Methoxy-4-hydroxyphenylacetaldehyde. 3-Methoxytyramine + H2O + Oxygen <=> 3-Methoxy-4-hydroxyphenylacetaldehyde + Hydrogen peroxide + Ammonia (R04890, EC 1.4.3.4). Catalysed by monoamine oxidase: LHU95_00420.
L-Noradrenaline => 3,4-Dihydroxymandelaldehyde. L-Noradrenaline + H2O + Oxygen <=> 3,4-Dihydroxymandelaldehyde + Ammonia + Hydrogen peroxide (R02532, EC 1.4.3.4). Catalysed by monoamine oxidase: LHU95_00420.
L-Normetanephrine => 3-Methoxy-4-hydroxyphenylglycolaldehyde. L-Normetanephrine + H2O + Oxygen <=> 3-Methoxy-4-hydroxyphenylglycolaldehyde + Ammonia + Hydrogen peroxide (R04893, EC 1.4.3.4). Catalysed by monoamine oxidase: LHU95_00420.
L-Adrenaline => 3,4-Dihydroxymandelaldehyde. L-Adrenaline + H2O + Oxygen <=> 3,4-Dihydroxymandelaldehyde + Methylamine + Hydrogen peroxide (R02919, EC 1.4.3.4). Catalysed by monoamine oxidase: LHU95_00420.
L-Metanephrine => 3-Methoxy-4-hydroxyphenylglycolaldehyde. L-Metanephrine + H2O + Oxygen <=> 3-Methoxy-4-hydroxyphenylglycolaldehyde + Hydrogen peroxide + Methylamine (R04894, EC 1.4.3.4). Catalysed by monoamine oxidase: LHU95_00420.
3-Hydroxyphenylacetate => 3,4-Dihydroxyphenylacetate. 3-Hydroxyphenylacetate + Oxygen + NADH + H+ <=> 3,4-Dihydroxyphenylacetate + NAD+ + H2O (R03299, EC 1.14.14.9). Catalysed by 4-hydroxyphenylacetate 3-monooxygenase: LHU95_08245, LHU95_08695.
(R)-3-(4-Hydroxyphenyl)lactate <=> 3-(4-Hydroxyphenyl)pyruvate. (R)-3-(4-Hydroxyphenyl)lactate + NAD+ <=> 3-(4-Hydroxyphenyl)pyruvate + NADH + H+ (R03337, EC 1.1.1.237). Catalysed by hydroxycarboxylate dehydrogenase B: LHU95_03030, LHU95_11910.
(R)-3-(4-Hydroxyphenyl)lactate <=> 3-(4-Hydroxyphenyl)pyruvate. (R)-3-(4-Hydroxyphenyl)lactate + NADP+ <=> 3-(4-Hydroxyphenyl)pyruvate + NADPH + H+ (R03339, EC 1.1.1.237). Catalysed by hydroxycarboxylate dehydrogenase B: LHU95_03030, LHU95_11910.
3,4-Dihydroxyphenylethyleneglycol <=> 3,4-Dihydroxymandelaldehyde. 3,4-Dihydroxyphenylethyleneglycol + NAD+ <=> 3,4-Dihydroxymandelaldehyde + NADH + H+ (R04880, EC 1.1.1.1). Catalysed by S-(hydroxymethyl)glutathione dehydrogenase / alcohol dehydrogenase: LHU95_14270; alcohol dehydrogenase, propanol-preferring: LHU95_07015.

## Compounds on the reference map, across all species
Pyruvate; Succinate; L-Tyrosine; Fumarate; Phenol; Acetoacetate; Succinate semialdehyde; 3,4-Dihydroxy-L-phenylalanine; Tyramine; Hydroquinone; Homogentisate; L-Noradrenaline; 2,5-Dihydroxybenzoate; 4-Hydroxyphenylacetate; L-Adrenaline; 4-Coumarate; Dopaquinone; 4-Maleylacetoacetate; 3,5-Diiodo-L-tyrosine; 4-Fumarylacetoacetate; 3,4-Dihydroxyphenylacetate; 3-(4-Hydroxyphenyl)pyruvate; Maleic acid; L-Dopachrome; Thyroxine; Rosmarinate; Maleylpyruvate; Triiodothyronine; 3-Fumarylpyruvate; 3-Iodo-L-tyrosine; 2-Oxohept-3-enedioate; 4-Chlorophenylacetate; Dopamine; 4-Hydroxyphenylacetaldehyde; (R)-3-(4-Hydroxyphenyl)lactate; 3,4-Dihydroxyphenylacetaldehyde; 3-(3,4-Dihydroxyphenyl)pyruvate; 5-Carboxy-2-oxohept-3-enedioate; 5,6-Dihydroxyindole-2-carboxylate; 5-Carboxymethyl-2-hydroxymuconate; 3-Amino-3-(4-hydroxyphenyl)propanoate; 2-Hydroxy-5-carboxymethylmuconate semialdehyde; 4-(L-Alanin-3-yl)-2-hydroxy-cis,cis-muconate 6-semialdehyde; 5-(L-Alanin-3-yl)-2-hydroxy-cis,cis-muconate 6-semialdehyde; 4-Hydroxyphenylacetyl-CoA; 2-Hydroxy-3-(4-hydroxyphenyl)propenoate; 3,4-Dihydroxyphenylethyleneglycol; 3,4-Dihydroxymandelaldehyde; 5,6-Dihydroxyindole; Indole-5,6-quinone; 3,4-Dihydroxymandelate; 3-Methoxy-4-hydroxyphenylacetaldehyde; Homovanillate; 3-Methoxy-4-hydroxyphenylglycolaldehyde; 3-Methoxy-4-hydroxymandelate; Gentisate aldehyde; 3-Methoxytyramine; L-Metanephrine; L-Normetanephrine; 3-Hydroxyphenylacetate; 3-Methoxy-4-hydroxyphenylethyleneglycol; 4-Hydroxyphenylacetylglutamic acid; p-Hydroxyphenylacetylglycine; 2-Hydroxyhepta-2,4-dienedioate; 2-Carboxy-2,3-dihydro-5,6-dihydroxyindole; 4-Hydroxyphenylethanol; Salidroside; Stizolobate; Stizolobinate; 2,4-Dihydroxyhept-2-enedioate; 3,4-Dihydroxyphenylpropanoate; Cysteinyldopa; Phaeomelanin; Eumelanin; 5,6-Indolequinone-2-carboxylic acid; (R)-3-(3,4-Dihydroxyphenyl)lactate; Atromentin

## Related pathways
Citrate cycle (TCA cycle); Phenylalanine metabolism; Phenylalanine, tyrosine and tryptophan biosynthesis; Pyruvate metabolism; Butanoate metabolism
